# SERPINE2
Organism: Equus caballus

Receptors in cell-cell communication lists:
1. LRP1: listed by ConnectomeDB2025; inferred from the human pair; PMID 14596620